Organism: Marinobacter profundi. Proteins placed by automatic annotation (unreviewed entries).

Member: phosphogluconate dehydratase (EC 4.2.1.12). Genes: edd (CLH61_04555, A0A2G1UPH8)
  6-phospho-D-gluconate = 2-dehydro-3-deoxy-6-phospho-D-gluconate + H2O [RHEA:17277]

Pathway: Entner-Doudoroff pathway (carbohydrate metabolism) in Marinobacter profundi.
